MapMan bin: Chromatin organisation > post-translational histone modification > histone lysine methylation > class-I histone methyltransferase activities
Species: Erigeron canadensis
Database: MapMan bin assignment (PLAZA 5.0)
Identifier: 12.3.3.2
Parent bin: Chromatin organisation > post-translational histone modification > histone lysine methylation
Child terms with annotated genes: Chromatin organisation > post-translational histone modification > histone lysine methylation > class-I histone methyltransferase activities > PRC2 histone methylation complex (24)

Chromatin organisation > post-translational histone modification > histone lysine methylation > class-I histone methyltransferase activities > PRC2 histone methylation complex (24):
- ECA232G2610
- ECA232G3253
- ECA232G4092
- ECA233G0397
- ECA233G2997
- ECA233G4451
- ECA234G0302
- ECA234G0384
- ECA234G2071
- ECA234G2887
- ECA234G4532
- ECA236G0788
- ECA236G1187
- ECA236G1295
- ECA236G2119
- ECA238G1545
- ECA238G2209
- ECA238G2219
- ECA238G3962
- ECA240G2627
- ECA240G3556
- ECA246G0785
- ECA247G1696
- ECA247G2821
